A KEGG organism pathway
Organism: Aeropyrum pernix (Prokaryotes > Archaea > Thermoproteota > Aeropyrum)
Projected from a reference pathway through KEGG orthologs, so not all of it need apply to this organism.

Reaction sequence 1:
(1) D-Glucose 1-phosphate => dTDP-glucose. dTTP + D-Glucose 1-phosphate <=> Diphosphate + dTDP-glucose (R02328, EC 2.7.7.24). Catalysed by glucose-1-phosphate thymidylyltransferase: rfbA (APE_1181), APE_1208.1, APE_2291.
(2) dTDP-glucose => dTDP-4-oxo-6-deoxy-D-glucose. dTDP-glucose <=> dTDP-4-oxo-6-deoxy-D-glucose + H2O (R06513, EC 4.2.1.46). Catalysed by dTDP-glucose 4,6-dehydratase: rfbB (APE_1180).
(3) dTDP-4-oxo-6-deoxy-D-glucose <=> dTDP-4-dehydro-beta-L-rhamnose (R06514, EC 5.1.3.13). Catalysed by dTDP-4-dehydrorhamnose 3,5-epimerase: rfbC (APE_1178).
(4) dTDP-4-dehydro-beta-L-rhamnose => dTDP-L-rhamnose. dTDP-L-rhamnose + NADP+ <=> dTDP-4-dehydro-beta-L-rhamnose + NADPH + H+ (R02777, EC 1.1.1.133). Catalysed by dTDP-4-dehydrorhamnose reductase: rfbD (APE_1179.1).

Name of this pathway: O-Antigen nucleotide sugar biosynthesis - Aeropyrum pernix
KEGG pathway ape00541
Class: Metabolism > Glycan biosynthesis and metabolism

Modules complete in this genome:
- dTDP-L-Rha biosynthesis, Glc-1P => dTDP-L-Rha (M00793)
